IMP biosynthesis via de novo pathway in Nicotiana attenuata

Class: Purine metabolism. Proteins placed by automatic annotation (unreviewed entries).

Sub-pathway: IMP from 5-formamido-1-(5-phospho-D-ribosyl)imidazole-4-carboxamide
Step 1 of 1: IMP cyclohydrolase (EC 3.5.4.10); phosphoribosylaminoimidazolecarboxamide formyltransferase (EC 2.1.2.3). Genes: A4A49_22067 (A0A1J6J8Z5)
  IMP + H2O = 5-formamido-1-(5-phospho-D-ribosyl)imidazole-4-carboxamide [RHEA:18445]
  (6R)-10-formyltetrahydrofolate + 5-amino-1-(5-phospho-beta-D-ribosyl)imidazole-4-carboxamide = 5-formamido-1-(5-phospho-D-ribosyl)imidazole-4-carboxamide + (6S)-5,6,7,8-tetrahydrofolate [RHEA:22192]

Sub-pathway: N(1)-(5-phospho-D-ribosyl)glycinamide from 5-phospho-alpha-D-ribose 1-diphosphate
Step 1 of 2: amidophosphoribosyltransferase (EC 2.4.2.14). Genes: ASE2 (A4A49_30225, A0A1J6KCZ4), PUR1 (A4A49_39865, A0A1J6KTC9)
  5-phospho-beta-D-ribosylamine + L-glutamate + diphosphate = 5-phospho-alpha-D-ribose 1-diphosphate + L-glutamine + H2O [RHEA:14905]
Step 2 of 2: phosphoribosylamine--glycine ligase (EC 6.3.4.13). Genes: PUR2_1 (A4A49_28469, A0A1J6IRH2), PUR2_0 (A4A49_02281, A0A1J6J487)
  5-phospho-beta-D-ribosylamine + glycine + ATP = N(1)-(5-phospho-beta-D-ribosyl)glycinamide + ADP + phosphate + H(+) [RHEA:17453]

Sub-pathway: N(2)-formyl-N(1)-(5-phospho-D-ribosyl)glycinamide from N(1)-(5-phospho-D-ribosyl)glycinamide (10-formyl THF route)
Step 1 of 1: phosphoribosylglycinamide formyltransferase 1 (EC 2.1.2.2). Genes: PUR3 (A4A49_32162, A0A314LG87)
  N(1)-(5-phospho-beta-D-ribosyl)glycinamide + (6R)-10-formyltetrahydrofolate = N(2)-formyl-N(1)-(5-phospho-beta-D-ribosyl)glycinamide + (6S)-5,6,7,8-tetrahydrofolate + H(+) [RHEA:15053]

Sub-pathway: 5-amino-1-(5-phospho-D-ribosyl)imidazole from N(2)-formyl-N(1)-(5-phospho-D-ribosyl)glycinamide
Step 1 of 2: phosphoribosylformylglycinamidine synthase (EC 6.3.5.3). Genes: A4A49_20064 (A0A314KZP8)
  N(2)-formyl-N(1)-(5-phospho-beta-D-ribosyl)glycinamide + L-glutamine + ATP + H2O = 2-formamido-N(1)-(5-O-phospho-beta-D-ribosyl)acetamidine + L-glutamate + ADP + phosphate + H(+) [RHEA:17129]
Step 2 of 2: phosphoribosylformylglycinamidine cyclo-ligase (EC 6.3.3.1). Genes: PUR5 (A4A49_22340, A0A1J6IGQ1)
  2-formamido-N(1)-(5-O-phospho-beta-D-ribosyl)acetamidine + ATP = 5-amino-1-(5-phospho-beta-D-ribosyl)imidazole + ADP + phosphate + H(+) [RHEA:23032]

Sub-pathway: 5-amino-1-(5-phospho-D-ribosyl)imidazole-4-carboxylate from 5-amino-1-(5-phospho-D-ribosyl)imidazole (carboxylase route)
Step 1 of 1: phosphoribosylaminoimidazole carboxylase (EC 4.1.1.21). Genes: PURKE_2 (A4A49_22244, A0A1J6L8F3)
  5-amino-1-(5-phospho-D-ribosyl)imidazole-4-carboxylate + H(+) = 5-amino-1-(5-phospho-beta-D-ribosyl)imidazole + CO2 [RHEA:10792]

Sub-pathway: 5-amino-1-(5-phospho-D-ribosyl)imidazole-4-carboxamide from 5-amino-1-(5-phospho-D-ribosyl)imidazole-4-carboxylate
Step 1 of 2: phosphoribosylaminoimidazolesuccinocarboxamide synthase (EC 6.3.2.6). Genes: PUR7 (A4A49_33456, A0A1J6K297)
  5-amino-1-(5-phospho-D-ribosyl)imidazole-4-carboxylate + L-aspartate + ATP = (2S)-2-[5-amino-1-(5-phospho-beta-D-ribosyl)imidazole-4-carboxamido]succinate + ADP + phosphate + 2 H(+) [RHEA:22628]
Step 2 of 2: adenylosuccinate lyase (EC 4.3.2.2). Genes: A4A49_15345 (A0A1J6HWV0)
  N(6)-(1,2-dicarboxyethyl)-AMP = fumarate + AMP [RHEA:16853]
  (2S)-2-[5-amino-1-(5-phospho-beta-D-ribosyl)imidazole-4-carboxamido]succinate = 5-amino-1-(5-phospho-beta-D-ribosyl)imidazole-4-carboxamide + fumarate [RHEA:23920]
